MapMan bin: Protein biosynthesis > ribosome biogenesis > small ribosomal subunit (SSU) > SSU proteome > component RPS10
Species: Brassica napus
Database: MapMan bin assignment (PLAZA 5.0)
Identifier: 17.1.3.1.11
Parent bin: Protein biosynthesis > ribosome biogenesis > small ribosomal subunit (SSU) > SSU proteome

Genes assigned to this bin (14):
C03p18250, A10p10190, C09p42170, A08p20990, A01p16980, A03p56230, C08p09650, A07p20800, C01p21300, A03p15590, A04p14630, C04p48530, C07p54520, C06p19940
